Oxidative phosphorylation in Staphylococcus intermedius NCTC 11048

Class: Energy metabolism. Proteins placed by automatic annotation (unreviewed entries).

Member. Genes: qoxB (NCTC11048_02270, A0A380GAB5)
  2 a quinol + O2 = 2 a quinone + 2 H2O [RHEA:55376]
